Guanine degradation in Klebsiella aerogenes KCTC 2190

Class: Purine metabolism. Proteins placed by automatic annotation (unreviewed entries).

Sub-pathway: xanthine from guanine
Step 1 of 1: guanine deaminase (EC 3.5.4.3). Genes: EAE_19195 (A0A0H3FW29)
  guanine + H2O + H(+) = xanthine + NH4(+) [RHEA:14665]
